Pathway: Glycerophospholipid metabolism - Pseudomonas luteola
KEGG pathway plul00564
Organism: Pseudomonas luteola (Prokaryotes > Bacteria > other Gammaproteobacteria > Pseudomonas)
Derived from the reference map by orthology, which does not show that the pathway is active here.
Class: Metabolism > Lipid metabolism

## Phosphatidylethanolamine (PE) biosynthesis, PA => PS => PE (module M00093, complete in this genome)
1) Phosphatidate => CDP-diacylglycerol. CTP + Phosphatidate <=> Diphosphate + CDP-diacylglycerol (R01799, EC 2.7.7.41). Catalysed by phosphatidate cytidylyltransferase: FOB45_20080.
2) CDP-diacylglycerol => Phosphatidylserine. CDP-diacylglycerol + L-Serine <=> CMP + Phosphatidylserine (R01800, EC 2.7.8.8). Catalysed by CDP-diacylglycerol---serine O-phosphatidyltransferase: pssA (FOB45_22755).
3) Phosphatidylserine => Phosphatidylethanolamine. Phosphatidylserine <=> Phosphatidylethanolamine + CO2 (R02055, EC 4.1.1.65). Catalysed by phosphatidylserine decarboxylase: psd (FOB45_22450).

## Further reactions
  1,2-Diacyl-sn-glycerol => Phosphatidate. ATP + 1,2-Diacyl-sn-glycerol <=> ADP + Phosphatidate (R02240, EC 2.7.1.107). Catalysed by diacylglycerol kinase (ATP): FOB45_19845; diacylglycerol kinase (ATP): FOB45_19555.
  Phosphatidylcholine => Choline phosphate + 1,2-Diacyl-sn-glycerol. Phosphatidylcholine + H2O <=> 1,2-Diacyl-sn-glycerol + Choline phosphate (R01312, EC 3.1.4.3). Catalysed by phospholipase C: FOB45_03200.
  sn-Glycero-3-phosphocholine => sn-Glycerol 3-phosphate + Choline. sn-Glycero-3-phosphocholine + H2O <=> Choline + sn-Glycerol 3-phosphate (R01030, EC 3.1.4.46). Catalysed by glycerophosphoryl diester phosphodiesterase: FOB45_18455, FOB45_19220.
  sn-Glycerol 3-phosphate <=> Glycerone phosphate. sn-Glycerol 3-phosphate + NAD+ <=> Glycerone phosphate + NADH + H+ (R00842, EC 1.1.1.94). Catalysed by glycerol-3-phosphate dehydrogenase (NAD(P)+): FOB45_17800.
  1-Acyl-sn-glycerol 3-phosphate => Phosphatidate. Phosphatidate + CoA <=> 1-Acyl-sn-glycerol 3-phosphate + Acyl-CoA (R02241, EC 2.3.1.51). Catalysed by 1-acyl-sn-glycerol-3-phosphate acyltransferase: FOB45_25240.
  sn-Glycerol 3-phosphate <=> Glycerone phosphate. sn-Glycerol 3-phosphate + NADP+ <=> Glycerone phosphate + NADPH + H+ (R00844, EC 1.1.1.94). Catalysed by glycerol-3-phosphate dehydrogenase (NAD(P)+): FOB45_17800.
  sn-Glycerol 3-phosphate <=> Glycerone phosphate. sn-Glycerol 3-phosphate + FAD <=> Glycerone phosphate + FADH2 (R00848, EC 1.1.5.3). Catalysed by glycerol-3-phosphate dehydrogenase: FOB45_11535.
  sn-Glycerol 3-phosphate => 1-Acyl-sn-glycerol 3-phosphate. sn-Glycerol 3-phosphate + Acyl-CoA <=> 1-Acyl-sn-glycerol 3-phosphate + CoA (R00851, EC 2.3.1.15). Catalysed by glycerol-3-phosphate O-acyltransferase: plsB (FOB45_19155).
  sn-Glycerol 3-phosphate => 1-Acyl-sn-glycerol 3-phosphate. Acyl phosphate + sn-Glycerol 3-phosphate <=> 1-Acyl-sn-glycerol 3-phosphate + Orthophosphate (R12241, EC 2.3.1.275). Catalysed by acyl phosphate:glycerol-3-phosphate acyltransferase: plsY (FOB45_07095).
  Phosphatidylethanolamine => Ethanolamine phosphate + 1,2-Diacyl-sn-glycerol. Phosphatidylethanolamine + H2O <=> 1,2-Diacyl-sn-glycerol + Ethanolamine phosphate (R02052, EC 3.1.4.3). Catalysed by phospholipase C: FOB45_03200.
  Ethanolamine <=> Acetaldehyde. Ethanolamine <=> Acetaldehyde + Ammonia (R00749, EC 4.3.1.7). Catalysed by ethanolamine ammonia-lyase large subunit: FOB45_18215; ethanolamine ammonia-lyase small subunit: FOB45_18220.
  sn-Glycero-3-phosphoethanolamine => Ethanolamine + sn-Glycerol 3-phosphate. sn-Glycero-3-phosphoethanolamine + H2O <=> Ethanolamine + sn-Glycerol 3-phosphate (R01470, EC 3.1.4.46). Catalysed by glycerophosphoryl diester phosphodiesterase: FOB45_18455, FOB45_19220.
  2-Acyl-sn-glycero-3-phosphoethanolamine => Phosphatidylethanolamine. Acyl-[acyl-carrier protein] + 2-Acyl-sn-glycero-3-phosphoethanolamine <=> Acyl-carrier protein + Phosphatidylethanolamine (R04864, EC 2.3.1.40). Catalysed by acyl-[acyl-carrier-protein]-phospholipid O-acyltransferase / long-chain-fatty-acid--[acyl-carrier-protein] ligase: FOB45_25920.
  CDP-diacylglycerol => Phosphatidylglycerophosphate. CDP-diacylglycerol + sn-Glycerol 3-phosphate <=> CMP + Phosphatidylglycerophosphate (R01801, EC 2.7.8.5). Catalysed by CDP-diacylglycerol---glycerol-3-phosphate 3-phosphatidyltransferase: pgsA (FOB45_13810).
  Phosphatidylglycerophosphate => Phosphatidylglycerol. Phosphatidylglycerophosphate + H2O <=> Phosphatidylglycerol + Orthophosphate (R02029, EC 3.1.3.27). Catalysed by phosphatidylglycerophosphatase A: FOB45_22585.
  Phosphatidylglycerol => 1,2-Diacyl-sn-glycerol + 1,2-Diacyl-sn-glycerol. Phosphatidylglycerol + H2O <=> 1,2-Diacyl-sn-glycerol + sn-Glycerol 3-phosphate (R02027, EC 3.1.4.3). Catalysed by phospholipase C: FOB45_03200.
  Phosphatidylglycerol => Cardiolipin. 2 Phosphatidylglycerol <=> Cardiolipin + Glycerol (R07390, EC 2.7.8.-). Catalysed by cardiolipin synthase A/B: cls (FOB45_21255), FOB45_10630, clsB (FOB45_15090).
  Phosphatidylglycerol => Cardiolipin. Phosphatidylglycerol + Phosphatidylethanolamine <=> Cardiolipin + Ethanolamine (R11062, EC 2.7.8.-). Catalysed by cardiolipin synthase C: FOB45_24815.
  CDP-diacylglycerol => Phosphatidylcholine. CDP-diacylglycerol + Choline <=> CMP + Phosphatidylcholine (R05794, EC 2.7.8.24). Catalysed by phosphatidylcholine synthase: FOB45_12660.

## Modules complete in this genome
  Phosphatidylethanolamine (PE) biosynthesis, PA => PS => PE (M00093)
